# Protein homeostasis > ubiquitin-proteasome system > ubiquitin-fold protein conjugation > ubiquitin conjugation (ubiquitylation) > ubiquitin-conjugating E2 protein (UBC)

Organism: Lonicera japonica
Source: MapMan bin assignment (PLAZA 5.0)

Genes assigned to this bin (21):
- Lj4A33T81
- Lj8C149T11
- Lj5A114G26
- Lj1A831G69
- Lj3A830T25
- Lj9C585T3
- Lj6C689T11
- Lj2A416T35
- Lj5A91T48
- Lj5A28G49
- Lj9A539T85
- Lj1C685G2
- Lj7A510T38
- Lj5A122T96
- Lj2A416G30
- Lj7A589T61
- Lj4C210T8
- Lju41A33T79
- Lj9C460G4
- Lju41A24T36
- Lj9A483T63

Identifier: 19.2.2.1.3
Parent bin: Protein homeostasis > ubiquitin-proteasome system > ubiquitin-fold protein conjugation > ubiquitin conjugation (ubiquitylation)
